# Alanine, aspartate and glutamate metabolism - Chrysoperla carnea
KEGG pathway ccrn00250
Organism: Chrysoperla carnea (Eukaryotes > Animals > Insects > other Insecta)
Projected from a reference pathway through KEGG orthologs, so not all of it need apply to this organism.
Class: Metabolism > Amino acid metabolism

[GABA (gamma-Aminobutyrate) shunt (module M00027, complete in this genome)]
Step 1: L-Glutamate => 4-Aminobutanoate. L-Glutamate <=> 4-Aminobutanoate + CO2 (R00261, EC 4.1.1.15). Catalysed by glutamate decarboxylase: 123296225, Gad1 (123299976).
Step 2: 4-Aminobutanoate <=> Succinate semialdehyde. 4-Aminobutanoate + 2-Oxoglutarate <=> Succinate semialdehyde + L-Glutamate (R01648, EC 2.6.1.19). Catalysed by 4-aminobutyrate aminotransferase / (S)-3-amino-2-methylpropionate transaminase: Gabat (123294593).
Step 3: Succinate semialdehyde => Succinate. Succinate semialdehyde + NAD+ + H2O <=> Succinate + NADH + H+ (R00713, EC 1.2.1.24). Catalysed by succinate-semialdehyde dehydrogenase: Ssadh (123300868).

[Further reactions]
  L-Glutamate <=> Ammonia + 2-Oxoglutarate. L-Glutamate + NAD+ + H2O <=> 2-Oxoglutarate + Ammonia + NADH + H+ (R00243, EC 1.4.1.3). Catalysed by glutamate dehydrogenase (NAD(P)+): 123292585, Gdh (123297462), 123300943, 123300944.
  L-Glutamine + 2-Oxoglutarate => L-Glutamate. 2 L-Glutamate + NAD+ <=> L-Glutamine + 2-Oxoglutarate + NADH + H+ (R00093, EC 1.4.1.14). Catalysed by glutamate synthase (NADH): 123290403.
  L-Glutamate <=> Ammonia + 2-Oxoglutarate. L-Glutamate + NADP+ + H2O <=> 2-Oxoglutarate + Ammonia + NADPH + H+ (R00248, EC 1.4.1.3). Catalysed by glutamate dehydrogenase (NAD(P)+): 123292585, Gdh, 123300943, 123300944.
  L-Glutamate => L-Glutamine. ATP + L-Glutamate + Ammonia <=> ADP + Orthophosphate + L-Glutamine (R00253, EC 6.3.1.2). Catalysed by glutamine synthetase: Gs2 (123295066).
  L-Glutamine => Ammonia + L-Glutamate. L-Glutamine + H2O <=> L-Glutamate + Ammonia (R00256, EC 6.3.5.5). Catalysed by carbamoyl-phosphate synthase / aspartate carbamoyltransferase / dihydroorotase: rudimentary (123296988).
  L-Glutamine => Carbamoyl phosphate. 2 ATP + L-Glutamine + HCO3- + H2O <=> 2 ADP + Orthophosphate + L-Glutamate + Carbamoyl phosphate (R00575, EC 6.3.5.5). Catalysed by carbamoyl-phosphate synthase / aspartate carbamoyltransferase / dihydroorotase: rudimentary.
  2-Oxoglutaramate => 2-Oxoglutarate. 2-Oxoglutaramate + H2O <=> 2-Oxoglutarate + Ammonia (R00269, EC 3.5.1.3). Catalysed by omega-amidase: 123297788.
  L-Glutamine => D-Glucosamine 6-phosphate. L-Glutamine + D-Fructose 6-phosphate <=> L-Glutamate + D-Glucosamine 6-phosphate (R00768, EC 2.6.1.16). Catalysed by glutamine---fructose-6-phosphate transaminase (isomerizing): 123297269.
  L-Glutamine => 5-Phosphoribosylamine. 5-Phosphoribosylamine + Diphosphate + L-Glutamate <=> L-Glutamine + 5-Phospho-alpha-D-ribose 1-diphosphate + H2O (R01072, EC 2.4.2.14). Catalysed by amidophosphoribosyltransferase: 123294245.
  (S)-1-Pyrroline-5-carboxylate <=> L-Glutamate. (S)-1-Pyrroline-5-carboxylate + NAD+ + 2 H2O <=> L-Glutamate + NADH + H+ (R00707, EC 1.2.1.88). Catalysed by 1-pyrroline-5-carboxylate dehydrogenase: P5CDh1 (123302503), 123306197.
  (S)-1-Pyrroline-5-carboxylate <=> L-Glutamate. (S)-1-Pyrroline-5-carboxylate + NADP+ + 2 H2O <=> L-Glutamate + NADPH + H+ (R00708, EC 1.2.1.88). Catalysed by 1-pyrroline-5-carboxylate dehydrogenase: P5CDh1, 123306197.
  L-Alanine <=> Pyruvate. L-Alanine + 2-Oxoglutarate <=> Pyruvate + L-Glutamate (R00258, EC 2.6.1.2). Catalysed by alanine transaminase: 123297593, 123297595.
  L-Alanine => Pyruvate. L-Alanine + Glyoxylate <=> Pyruvate + Glycine (R00369, EC 2.6.1.44). Catalysed by alanine-glyoxylate transaminase / (R)-3-amino-2-methylpropionate-pyruvate transaminase: 123297884; alanine-glyoxylate transaminase / serine-glyoxylate transaminase / serine-pyruvate transaminase: Agxt (123295262).
  2-Oxosuccinamate => Oxaloacetate. 2-Oxosuccinamate + H2O <=> Oxaloacetate + Ammonia (R00348, EC 3.5.1.3). Catalysed by omega-amidase: 123297788.
  L-Aspartate <=> Oxaloacetate. L-Aspartate + 2-Oxoglutarate <=> Oxaloacetate + L-Glutamate (R00355, EC 2.6.1.1). Catalysed by aspartate aminotransferase, cytoplasmic: Got1 (123305054); aspartate aminotransferase, mitochondrial: Got2 (123290724).
  D-Aspartate => Oxaloacetate. D-Aspartate + H2O + Oxygen <=> Oxaloacetate + Ammonia + Hydrogen peroxide (R00359, EC 1.4.3.1). Catalysed by D-aspartate oxidase: Daao1 (123297767).
  L-Asparagine => L-Aspartate. L-Asparagine + H2O <=> L-Aspartate + Ammonia (R00485, EC 3.5.1.1). Catalysed by L-asparaginase / beta-aspartyl-peptidase: 123293429.
  L-Aspartate <=> L-Asparagine. ATP + L-Aspartate + L-Glutamine + H2O <=> AMP + Diphosphate + L-Asparagine + L-Glutamate (R00578, EC 6.3.5.4). Catalysed by asparagine synthase (glutamine-hydrolysing): AsnS (123291526).
  L-Aspartate => N6-(1,2-Dicarboxyethyl)-AMP. GTP + IMP + L-Aspartate <=> GDP + Orthophosphate + N6-(1,2-Dicarboxyethyl)-AMP (R01135, EC 6.3.4.4). Catalysed by adenylosuccinate synthase: Adss (123291801).
  N6-(1,2-Dicarboxyethyl)-AMP => Fumarate. N6-(1,2-Dicarboxyethyl)-AMP <=> Fumarate + AMP (R01083, EC 4.3.2.2). Catalysed by adenylosuccinate lyase: Adsl (123296640).
  L-Aspartate => N-Carbamoyl-L-aspartate. Carbamoyl phosphate + L-Aspartate <=> Orthophosphate + N-Carbamoyl-L-aspartate (R01397, EC 2.1.3.2). Catalysed by carbamoyl-phosphate synthase / aspartate carbamoyltransferase / dihydroorotase: rudimentary.
  L-Aspartate => N-(L-Arginino)succinate. ATP + L-Citrulline + L-Aspartate <=> AMP + Diphosphate + N-(L-Arginino)succinate (R01954, EC 6.3.4.5). Catalysed by argininosuccinate synthase: Ass (123291675).
  N-(L-Arginino)succinate => Fumarate. N-(L-Arginino)succinate <=> Fumarate + L-Arginine (R01086, EC 4.3.2.1). Catalysed by argininosuccinate lyase: Argl (123295118).

[Modules complete in this genome]
  GABA (gamma-Aminobutyrate) shunt (M00027)
